Fructose and mannose metabolism in Gemmobacter aquatilis DSM 3857
Subsystem of EMBL GEMs Gemmobacter aquatilis DSM 3857, a genome-scale metabolic model of Gemmobacter aquatilis DSM 3857. It holds 4 reactions and 3 genes.
The model file names no subsystems; reactions are grouped by the subsystem or pathway that their identifiers have in BiGG, VMH, KEGG or MetaCyc, so a group may be only a fragment of its pathway.

reaction | equation | compartment | EC | gene rule | PMID
D Fructose 1 phosphate D glyceraldehyde 3 phosphate lyase | D-Fructose 1-phosphate <=> Dihydroxyacetone phosphate + D-Glyceraldehyde | cytosol | 4.1.2.13 | - | -
Mannose 1 phosphate guanylyltransferase | GTP + H+ + D-Mannose 1-phosphate => GDP-D-mannose + Diphosphate | cytosol | 2.7.7.13 | WP_091295823.1 | -
L-rhamnose transport via proton symport | H+ [extracellular space] + L-Rhamnose [extracellular space] => H+ [cytosol] + L-Rhamnose [cytosol] | several | - | - | -
D sorbitol dehydrogenase  D fructose producing | Nicotinamide adenine dinucleotide + D-Sorbitol => D-Fructose + H+ + Nicotinamide adenine dinucleotide - reduced | cytosol | 1.1.1.15 | WP_091303508.1 or WP_091303509.1 | -

Genes: WP_091295823.1, WP_091303508.1, WP_091303509.1